Organism: Sordaria macrospora k-hell. Proteins placed by automatic annotation (unreviewed entries).

Sub-pathway: protoheme from protoporphyrin-IX
Step 1 of 1: protoporphyrin ferrochelatase (EC 4.98.1.1). Genes: SMAC_00926 (F7VNH2)
  heme b + 2 H(+) = protoporphyrin IX + Fe(2+) [RHEA:22584]

Pathway: protoheme biosynthesis (porphyrin-containing compound metabolism) in Sordaria macrospora k-hell.
